# Dgat1
Organism: Rattus norvegicus (translated from human by orthology)
Evidence: text mining, prediction, high-throughput screens or automatic expansion of pathway diagrams; not curated as such by hand
Identifier: A0A8I6GCT2

Text-mined or predicted regulation:
Transcription factors without a cited paper, each regulates transcription of Dgat1: A0A8I5ZJF5, A6HRJ3, A6IQQ6, Cebpd, Klf1, Mbd3, Mynn, Six5, Smad1, Srebf2 [ReMap, DoRothEA confidence D]; A0A8I5ZMQ8 [HOCOMOCO, JASPAR, PAZAR, DoRothEA confidence C]; A6KC47, Egr1, Ets1, Gata2, Hnf4a, Tfap2c [PAZAR, DoRothEA confidence D]; E2f4 [ARACNe-GTEx, PAZAR, DoRothEA confidence D]